Mycolic acid biosynthesis in Micromonospora deserti

Class: Lipid metabolism. Proteins placed by automatic annotation (unreviewed entries).

Member: enoyl-[acyl-carrier-protein] reductase (NADH) (EC 1.3.1.9). Genes: C1I99_24705 (A0A2W2BW01)
  a 2,3-saturated acyl-[ACP] + NAD(+) = a (2E)-enoyl-[ACP] + NADH + H(+) [RHEA:10240]
